Lipoprotein biosynthesis (N-acyl transfer) in Achromobacter anxifer

Class: Protein modification. Proteins placed by automatic annotation (unreviewed entries).

Member: apolipoprotein N-acyltransferase (EC 2.3.1.269). Genes: lnt (LMG26858_04974, A0A6S7EN48)
  N-terminal S-1,2-diacyl-sn-glyceryl-L-cysteinyl-[lipoprotein] + a glycerophospholipid = N-acyl-S-1,2-diacyl-sn-glyceryl-L-cysteinyl-[lipoprotein] + a 2-acyl-sn-glycero-3-phospholipid + H(+) [RHEA:48228]
